Organism: Corynebacterium tuberculostearicum. Proteins placed by automatic annotation (unreviewed entries).

Sub-pathway: 2-amino-4-hydroxy-6-hydroxymethyl-7,8-dihydropteridine diphosphate from 7,8-dihydroneopterin triphosphate
Step 3 of 4: dihydroneopterin aldolase (EC 4.1.2.25); 7,8-dihydroneopterin oxygenase (EC 1.13.11.81). Genes: folB (JDP02_05645, A0A8I1I215)
  7,8-dihydroneopterin = 6-hydroxymethyl-7,8-dihydropterin + glycolaldehyde [RHEA:10540]
  7,8-dihydroneopterin + O2 = 7,8-dihydroxanthopterin + glycolaldehyde + formate + H(+) [RHEA:45332]
Step 4 of 4: 2-amino-4-hydroxy-6-hydroxymethyldihydropteridine diphosphokinase (EC 2.7.6.3). Genes: folK (JDP02_05650, A0A8I1HTF3)
  6-hydroxymethyl-7,8-dihydropterin + ATP = (7,8-dihydropterin-6-yl)methyl diphosphate + AMP + H(+) [RHEA:11412]

Sub-pathway: 7,8-dihydrofolate from 2-amino-4-hydroxy-6-hydroxymethyl-7,8-dihydropteridine diphosphate and 4-aminobenzoate
Step 1 of 2: dihydropteroate synthase (EC 2.5.1.15). Genes: folP (JDP02_05640, A0A8I1HXB6)
  (7,8-dihydropterin-6-yl)methyl diphosphate + 4-aminobenzoate = 7,8-dihydropteroate + diphosphate [RHEA:19949]

Not placed at a step:
Other members. Genes: JDP02_08300 (A0A8I1I2Z6)

Pathway: tetrahydrofolate biosynthesis (cofactor biosynthesis) in Corynebacterium tuberculostearicum.
